Organism: Cereibacter sphaeroides 2.4.1. Proteins placed by automatic annotation (unreviewed entries).

Sub-pathway: L-leucine from 3-methyl-2-oxobutanoate
Step 1 of 4: 2-isopropylmalate synthase (EC 2.3.3.13). Genes: leuA (RSP_2330, Q3J3Z9)
  3-methyl-2-oxobutanoate + acetyl-CoA + H2O = (2S)-2-isopropylmalate + CoA + H(+) [RHEA:21524]
Step 4 of 4: branched-chain-amino-acid transaminase (EC 2.6.1.42). Genes: ilvE1 (RSP_1140, Q3IYR0)
  L-isoleucine + 2-oxoglutarate = (S)-3-methyl-2-oxopentanoate + L-glutamate [RHEA:24801]
  L-valine + 2-oxoglutarate = 3-methyl-2-oxobutanoate + L-glutamate [RHEA:24813]
  L-leucine + 2-oxoglutarate = 4-methyl-2-oxopentanoate + L-glutamate [RHEA:18321]

Pathway: L-leucine biosynthesis (amino-acid biosynthesis) in Cereibacter sphaeroides 2.4.1.
